Glycosphingolipid metabolism

Organism: Sus scrofa
Source: Reactome R-SSC-1660662; GO: glycosphingolipid metabolic process (GO:0006687)

Inferred computationally, by protein orthology, from the curated human pathway; names of forms and residue numbers follow that pathway's proteins.

References, PMID: 20919643, 29802621, 29747811

Parent pathway: Sphingolipid metabolism
Child pathways:
- Glycosphingolipid catabolism
- Glycosphingolipid biosynthesis

Participating genes (sub-pathways included) (58): A0A5G2QXL0, A4GALT, ARSA, ARSB, ARSD, ARSE, ARSG, ARSI, ARSJ, ARSK, ASAH1, ASAH2, B3GALNT1, B3GALT4, B3GNT5, B4GALNT1, B4GALT5, B4GALT6, CERK, CTSA, ENPP7, FUT1, FUT2, GAL3ST1, GALC, GBA1, GBA2, GBA3, GLA, GLB1, GLB1L, GLB1L2, GLB1L3, GM2A, HEXA, HEXB, LOC100621771, M6PR, NEU1, NEU2, NEU3, NEU4, PSAP, SMPD1, SMPD2, SMPD3, SMPD4, ST3GAL2, ST3GAL3, ST3GAL5, ST6GALNAC5, ST6GALNAC6, ST8SIA5, STS, SUMF1, SUMF2, UGCG, UGT8